# Folate biosynthesis - Bacteroides difficilis
KEGG pathway bds00790
Organism: Bacteroides difficilis (Prokaryotes > Bacteria > Bacteroidota > Bacteroides)
Genes are placed on KEGG's reference pathway by orthology. The organism may not use every step.
Only part of this genome's gene assignments is listed here.
Class: Metabolism > Metabolism of cofactors and vitamins

PreQ1 biosynthesis, GTP => 7-Aminomethyl-7-deazaguanine (module M00988, partly present)
Step 1: GTP => Formamidopyrimidine nucleoside triphosphate. GTP + H2O <=> Formamidopyrimidine nucleoside triphosphate (R00428, EC 3.5.4.16). Catalysed by GTP cyclohydrolase IA: folE (ACNOGP_07725).
Step 2: Formamidopyrimidine nucleoside triphosphate => 2,5-Diaminopyrimidine nucleoside triphosphate. Formamidopyrimidine nucleoside triphosphate + H2O <=> 2,5-Diaminopyrimidine nucleoside triphosphate + Formate (R05046, EC 3.5.4.16). Catalysed by GTP cyclohydrolase IA: folE.
Step 3: 2,5-Diaminopyrimidine nucleoside triphosphate <=> 2,5-Diamino-6-(5'-triphosphoryl-3',4'-trihydroxy-2'-oxopentyl)-amino-4-oxopyrimidine (R05048, EC 3.5.4.16). Catalysed by GTP cyclohydrolase IA: folE.
Step 4: 2,5-Diamino-6-(5'-triphosphoryl-3',4'-trihydroxy-2'-oxopentyl)-amino-4-oxopyrimidine => 7,8-Dihydroneopterin 3'-triphosphate. 7,8-Dihydroneopterin 3'-triphosphate + H2O <=> 2,5-Diamino-6-(5'-triphosphoryl-3',4'-trihydroxy-2'-oxopentyl)-amino-4-oxopyrimidine (R04639, EC 3.5.4.16). Catalysed by GTP cyclohydrolase IA: folE.
Step 5: 7,8-Dihydroneopterin 3'-triphosphate => 6-Carboxy-5,6,7,8-tetrahydropterin. Reaction R09959.
Step 6: 6-Carboxy-5,6,7,8-tetrahydropterin => 7-Carboxy-7-carbaguanine. Reaction R10002.
Step 7: 7-Carboxy-7-carbaguanine => 7-Cyano-7-carbaguanine. 2 ATP + Ammonia + 7-Carboxy-7-carbaguanine <=> 2 AMP + 2 Diphosphate + 7-Cyano-7-carbaguanine (R09978, EC 6.3.4.20). Catalysed by 7-cyano-7-deazaguanine synthase: queC (ACNOGP_10530).
Step 8: 7-Cyano-7-carbaguanine => 7-Aminomethyl-7-carbaguanine. 7-Aminomethyl-7-carbaguanine + 2 NADP+ <=> 7-Cyano-7-carbaguanine + 2 NADPH + 2 H+ (R07605, EC 1.7.1.13). Catalysed by 7-cyano-7-deazaguanine reductase: queF (ACNOGP_10535).

Further reactions
  7,8-Dihydroneopterin => 6-(Hydroxymethyl)-7,8-dihydropterin. 7,8-Dihydroneopterin <=> Glycolaldehyde + 6-(Hydroxymethyl)-7,8-dihydropterin (R03504, EC 4.1.2.25). Catalysed by 7,8-dihydroneopterin aldolase/epimerase/oxygenase: folB (ACNOGP_00030).
  6-(Hydroxymethyl)-7,8-dihydropterin => Dihydropteroate. 6-(Hydroxymethyl)-7,8-dihydropterin + 4-Aminobenzoate <=> Dihydropteroate + H2O (R03066, EC 2.5.1.15). Catalysed by dihydropteroate synthase: folP (ACNOGP_02020).
  6-Hydroxymethyl-7,8-dihydropterin diphosphate => Dihydropteroate. 6-Hydroxymethyl-7,8-dihydropterin diphosphate + 4-Aminobenzoate <=> Diphosphate + Dihydropteroate (R03067, EC 2.5.1.15). Catalysed by dihydropteroate synthase: folP.
  7,8-Dihydroneopterin => 7,8-Dihydroxanthopterin. 7,8-Dihydroneopterin + Oxygen <=> 7,8-Dihydroxanthopterin + Formate + Glycolaldehyde (R11037, EC 1.13.11.81). Catalysed by 7,8-dihydroneopterin aldolase/epimerase/oxygenase: folB.
  7,8-Dihydroneopterin <=> 7,8-Dihydromonapterin (R11073, EC 5.1.99.8). Catalysed by 7,8-dihydroneopterin aldolase/epimerase/oxygenase: folB.
